Target: Procr
Organism: Mus musculus (translated from human by orthology)
Identifier: Q64695
Protein name: Endothelial protein C receptor

Regulation collected from pathway and interaction resources:
1. Apc acts on Procr [Cellinker, DIP; PMID 17299037, 21438119, 19116273]
2. Proc (Vitamin K-dependent protein C) acts on Procr [Ramilowski2015; PMID 10681521, 11099506, 7929370]
3. Pf4 (Platelet factor 4) activates Procr [CellTalkDB, EMBRACE, Fantom5, HPMR, Ramilowski2015, Wang, connectomeDB2020, iTALK; PMID 9395524]
4. Signalling regulators without a cited paper, each activates Procr: Slc52a2, Ybx1 [Wang]
5. Binding partners, no direction known: Dmtn [HPRD, SPIKE; PMID 16169070]